L-leucine biosynthesis in Maribacter caenipelagi

Class: Amino-acid biosynthesis. Proteins placed by automatic annotation (unreviewed entries).

Sub-pathway: L-leucine from 3-methyl-2-oxobutanoate
Step 2 of 4: 3-isopropylmalate dehydratase (EC 4.2.1.33). Genes: DFQ03_2930 (A0A4R7D236), DFQ03_2931 (A0A4R7D448)
  (2R,3S)-3-isopropylmalate = (2S)-2-isopropylmalate [RHEA:32287]
Step 3 of 4: 3-isopropylmalate dehydrogenase (EC 1.1.1.85). Genes: leuB (DFQ03_2928, A0A4R7CYF8), DFQ03_1881 (A0A4R7D521)
  (2R,3S)-3-isopropylmalate + NAD(+) = 4-methyl-2-oxopentanoate + CO2 + NADH [RHEA:32271]
Step 4 of 4: branched-chain-amino-acid transaminase (EC 2.6.1.42). Genes: DFQ03_1405 (A0A4R7DCN7)
  L-isoleucine + 2-oxoglutarate = (S)-3-methyl-2-oxopentanoate + L-glutamate [RHEA:24801]
  L-leucine + 2-oxoglutarate = 4-methyl-2-oxopentanoate + L-glutamate [RHEA:18321]
  L-valine + 2-oxoglutarate = 3-methyl-2-oxobutanoate + L-glutamate [RHEA:24813]
